Organism: Paenibacillus riograndensis. Proteins placed by automatic annotation (unreviewed entries).

Sub-pathway: GMP from XMP (L-Gln route)
Step 1 of 1: GMP synthase (glutamine-hydrolyzing) (EC 6.3.5.2). Genes: guaA (AMQ84_14510, A0A132TYZ1)
  XMP + L-glutamine + ATP + H2O = GMP + L-glutamate + AMP + diphosphate + 2 H(+) [RHEA:11680]

Pathway: GMP biosynthesis (purine metabolism) in Paenibacillus riograndensis.
